Pathway: ABC transporters - Acholeplasma hippikon
KEGG pathway ahk02010
Organism: Acholeplasma hippikon (Prokaryotes > Bacteria > Mycoplasmatota > Acholeplasma)
Derived from the reference map by orthology, which does not show that the pathway is active here.
Only part of this genome's gene assignments is listed here.
Class: Environmental Information Processing > Membrane transport

Interactions and regulation (reference wiring, genes placed by orthology):
Sodium cation is linked to drrA_1 (relation type not given).
Spermidine/Putrescine is linked to the complex of potA/malK_2 + potB_1/potB_3 + potB_2/ydcV + potF (relation type not given).
Fe3+ is linked to the complex of malK_1 + cysW (relation type not given).
L-Arginine/L-Lysine/L-Histidine is linked to the complex of artP_2 + artQ_2 + pstB_1 (relation type not given).
Maltose/Maltodextrin is linked to ugpC/MCYN0077 (relation type not given).
Galactose oligosaccharide/Cyclomaltodextrin/Maltodextrin is linked to the complex of ugpC/MCYN0077 + malG_2 + malF (relation type not given).
L-Lysine is linked to the complex of cbiO_1 + artP_1 (relation type not given).
L-Valine/L-Leucine/L-Isoleucine is linked to the complex of livF + cbiO_2 + livH (relation type not given).
Melibiose/Raffinose/Isomaltotriose is linked to the complex of ugpC/MCYN0077 + ycjP_6 (relation type not given).
Mannitol/D-Sorbitol is linked to ugpC/MCYN0077 (relation type not given).
D-Methionine is linked to the complex of metN2_2 + metP (relation type not given).
Sucrose/Maltose/alpha,alpha-Trehalose is linked to ugpC/MCYN0077 (relation type not given).
Oligopeptide is linked to the complex of pstB_2 + dppD_oppD + oppC + oppB (relation type not given).
Cellobiose is linked to ugpC/MCYN0077 (relation type not given).
alpha-1,5-L-Arabinobiose/alpha-1,5-L-Arabinotriose/alpha-1,5-L-Arabinotetraose is linked to ugpC/MCYN0077 (relation type not given).
Chitobiose is linked to ugpC/MCYN0077 (relation type not given).
D-Glucose/D-Mannose is linked to ugpC/MCYN0077 (relation type not given).
Adenosine/Inosine/Uridine is linked to the complex of tmpC_1/tmpC_2 + mglA (relation type not given).
Zinc cation is linked to the complex of znuC + znuB + adcA (relation type not given).
Biotin is linked to bioY2 (relation type not given).
Biotin is linked to the complex of ecfT + cbiO1 + bioY2 + ecfA2 (relation type not given).

Genes:
cbiO_2 (NCTC10172_00740): branched-chain amino acid transport system ATP-binding protein [K01995]
livF (NCTC10172_00739): branched-chain amino acid transport system ATP-binding protein [K01996]
livH (NCTC10172_00742): branched-chain amino acid transport system permease protein [K01997]
malK_1 (NCTC10172_00456): iron(III) transport system ATP-binding protein [K02010; EC 7.2.2.7]
cysW (NCTC10172_00457): iron(III) transport system permease protein [K02011]
metN2_2 (NCTC10172_01417): D-methionine transport system ATP-binding protein [K02071]
metP (NCTC10172_01416): D-methionine transport system permease protein [K02072]
bioY2 (NCTC10172_00174): biotin transport system substrate-specific component [K03523]
tmpC_1 (NCTC10172_00099): basic membrane protein A and related proteins [K07335]
tmpC_2 (NCTC10172_00326): basic membrane protein A and related proteins [K07335]
drrA_1 (NCTC10172_00227): sodium transport system ATP-binding protein [K09697; EC 7.2.2.4]
adcA (NCTC10172_01333): zinc transport system substrate-binding protein [K09815]
znuB (NCTC10172_01335): zinc transport system permease protein [K09816]
znuC (NCTC10172_01334): zinc transport system ATP-binding protein [K09817; EC 7.2.2.20]
ugpC (NCTC10172_00362): multiple sugar transport system ATP-binding protein [K10112; EC 7.5.2.-]
MCYN0077 (NCTC10172_01092): multiple sugar transport system ATP-binding protein [K10112; EC 7.5.2.-]
ycjP_6 (NCTC10172_01379): raffinose/stachyose/melibiose transport system permease protein [K10119]
pstB_2 (NCTC10172_01227): oligopeptide transport system ATP-binding protein [K10823]
drrA_2 (NCTC10172_01175): multidrug/hemolysin transport system ATP-binding protein [K11050]
NCTC10172_01176: ABC transporter [K11051]
potF (NCTC10172_00813): Putrescine-binding periplasmic protein precursor [K11069]
potB_2 (NCTC10172_00180): spermidine/putrescine transport system permease protein [K11070]
ydcV (NCTC10172_00814): spermidine/putrescine transport system permease protein [K11070]
potB_1 (NCTC10172_00179): spermidine/putrescine transport system permease protein [K11071]
potB_3 (NCTC10172_00815): spermidine/putrescine transport system permease protein [K11071]
potA (NCTC10172_00178): spermidine/putrescine transport system ATP-binding protein [K11072; EC 7.6.2.11]
malK_2 (NCTC10172_00816): spermidine/putrescine transport system ATP-binding protein [K11072; EC 7.6.2.11]
oppB (NCTC10172_01224): oligopeptide transport system permease protein [K15581]
oppC (NCTC10172_01225): oligopeptide transport system permease protein [K15582]
dppD_oppD (NCTC10172_01226): oligopeptide transport system ATP-binding protein [K15583]
malF (NCTC10172_00358): arabinogalactan oligomer / maltooligosaccharide transport system permease protein [K15771]
malG_2 (NCTC10172_00359): arabinogalactan oligomer / maltooligosaccharide transport system permease protein [K15772]
ecfT (NCTC10172_00972): energy-coupling factor transport system permease protein [K16785]
cbiO1 (NCTC10172_00974): energy-coupling factor transport system ATP-binding protein [K16786; EC 7.-.-.-]
ecfA2 (NCTC10172_00973): energy-coupling factor transport system ATP-binding protein [K16787; EC 7.-.-.-]
artP_1 (NCTC10172_00329): putative lysine transport system substrate-binding protein [K17073]
cbiO_1 (NCTC10172_00331): putative lysine transport system ATP-binding protein [K17076]
artQ_2 (NCTC10172_00810): arginine/lysine/histidine transport system permease protein [K17077]
mldB1_3 (NCTC10172_00061): ATP-binding cassette, subfamily B, multidrug efflux pump [K18887]
mldB1_8 (NCTC10172_00262): ATP-binding cassette, subfamily B, multidrug efflux pump [K18887]
mldB1_11 (NCTC10172_00550): ATP-binding cassette, subfamily B, multidrug efflux pump [K18887]
mldB1_17 (NCTC10172_00922): ATP-binding cassette, subfamily B, multidrug efflux pump [K18887]
mldB1_4 (NCTC10172_00062): ATP-binding cassette, subfamily B, multidrug efflux pump [K18888]
mldB1_9 (NCTC10172_00263): ATP-binding cassette, subfamily B, multidrug efflux pump [K18888]
mldB1_10 (NCTC10172_00549): ATP-binding cassette, subfamily B, multidrug efflux pump [K18888]
mldB1_16 (NCTC10172_00921): ATP-binding cassette, subfamily B, multidrug efflux pump [K18888]
mldB1_1 (NCTC10172_00008): ATP-binding cassette, subfamily B, multidrug efflux pump [K18889]
mldB1_13 (NCTC10172_00595): ATP-binding cassette, subfamily B, multidrug efflux pump [K18889]
mldB1_2 (NCTC10172_00009): ATP-binding cassette, subfamily B, multidrug efflux pump [K18890]
mldB1_12 (NCTC10172_00594): ATP-binding cassette, subfamily B, multidrug efflux pump [K18890]
artP_2 (NCTC10172_00811): arginine/lysine/histidine transporter system substrate-binding protein [K23059]
pstB_1 (NCTC10172_00809): arginine/lysine/histidine transport system ATP-binding protein [K23060; EC 7.4.2.1]
mglA (NCTC10172_00100): general nucleoside transport system ATP-binding protein [K23537]
